Organism: Sphingobium scionense. Proteins placed by automatic annotation (unreviewed entries).

Sub-pathway: glycine from L-serine
Step 1 of 1: glycine hydroxymethyltransferase (EC 2.1.2.1). Genes: glyA (GGQ90_004576, A0A7W6LV82)
  (6R)-5,10-methylene-5,6,7,8-tetrahydrofolate + glycine + H2O = (6S)-5,6,7,8-tetrahydrofolate + L-serine [RHEA:15481]

Pathway: glycine biosynthesis (amino-acid biosynthesis) in Sphingobium scionense.
